phaeogem Pelvetia canaliculata: UDP-N-acetylmuramoyl-pentapeptide biosynthesis I (meso-diaminopimelate containing)
Organism: Pelvetia canaliculata
5 reactions and 8 genes.

- L-glutamate <-> D-glutamate in the cytosol. L-Glutamate racemase, encoded by P_canaliculata_contig106117_817_1.
- UDP-N-acetyl-α-D-muramoyl-L-alanine + D-glutamate + ATP -> UDP-N-acetyl-α-D-muramoyl-L-alanyl-D-glutamate + phosphate + ADP + H+ in the cytosol. UDP-N-acetylmuramoyl-L-alanine:D-glutamate ligase(ADP-forming), encoded by P_canaliculata_contig99957_24106_1.
- UDP-N-acetyl-α-D-muramoyl-L-alanyl-D-glutamate + meso-diaminopimelate + ATP -> H+ + UDP-N-acetyl-α-D-muramoyl-L-alanyl-γ-D-glutamyl-meso-2,6-diaminopimelate + phosphate + ADP in the cytosol. UDP-N-acetylmuramoyl-L-alanyl-D-glutamate:meso-2,6-, encoded by (P_canaliculata_contig99957_24106_1) or (P_canaliculata_contig152778_6634_1).
- UDP-N-acetyl-α-D-muramoyl-L-alanyl-γ-D-glutamyl-meso-2,6-diaminopimelate + D-alanyl-D-alanine + ATP -> H+ + UDP-N-acetyl-α-D-muramoyl-L-alanyl-γ-D-glutamyl-meso-2,6-diaminopimeloyl-D-alanyl-D-alanine + phosphate + ADP in the cytosol. UDP-N-acetylmuramoyl-L-alanyl-D-glutamyl-meso-2,6-diaminopimelate ligase, encoded by P_canaliculata_contig151719_6517_1.
- UDP-N-acetyl-α-D-glucosamine + phosphoenolpyruvate -> UDP-N-acetyl-α-D-glucosamine-enolpyruvate + phosphate in the cytosol. Phosphoenolpyruvate:UDP-N-acetyl-D-glucosamine, encoded by (P_canaliculata_contig11157_1509_1) or (P_canaliculata_contig2147_10628_1) or (P_canaliculata_contig87334_22574_1) or (P_canaliculata_contig110160_1338_1).